Biosynthesis of unsaturated fatty acids - Buceros rhinoceros silvestris (rhinoceros hornbill)
KEGG pathway brhi01040
Organism: Buceros rhinoceros silvestris (rhinoceros hornbill) (Eukaryotes > Animals > Birds > other Telluraves)
Projected from a reference pathway through KEGG orthologs, so not all of it need apply to this organism.
Class: Metabolism > Lipid metabolism

beta-Oxidation, peroxisome, VLCFA (module M00861, complete in this genome)
1) (6Z,9Z,12Z,15Z,18Z,21Z)-Tetracosahexaenoyl-CoA => (2E,6Z,9Z,12Z,15Z,18Z,21Z)-Tetracosaheptaenoyl-CoA. (6Z,9Z,12Z,15Z,18Z,21Z)-Tetracosahexaenoyl-CoA + Oxygen <=> (2E,6Z,9Z,12Z,15Z,18Z,21Z)-Tetracosaheptaenoyl-CoA + Hydrogen peroxide (R07934, EC 1.3.3.6). Catalysed by acyl-CoA oxidase: ACOX3 (104488153), ACOX1 (104494227).
2) (2E,6Z,9Z,12Z,15Z,18Z,21Z)-Tetracosaheptaenoyl-CoA => (3R,6Z,9Z,12Z,15Z,18Z,21Z)-3-Hydroxytetracosahexaenoyl-CoA. (3R,6Z,9Z,12Z,15Z,18Z,21Z)-3-Hydroxytetracosahexaenoyl-CoA <=> (2E,6Z,9Z,12Z,15Z,18Z,21Z)-Tetracosaheptaenoyl-CoA + H2O (R07935, EC 4.2.1.119). Catalysed by (3R)-3-hydroxyacyl-CoA dehydrogenase / 3a,7a,12a-trihydroxy-5b-cholest-24-enoyl-CoA hydratase / enoyl-CoA hydratase 2: HSD17B4 (104495883).
3) (3R,6Z,9Z,12Z,15Z,18Z,21Z)-3-Hydroxytetracosahexaenoyl-CoA => (6Z,9Z,12Z,15Z,18Z,21Z)-3-Oxotetracosahexaenoyl-CoA. (3R,6Z,9Z,12Z,15Z,18Z,21Z)-3-Hydroxytetracosahexaenoyl-CoA + NAD+ <=> (6Z,9Z,12Z,15Z,18Z,21Z)-3-Oxotetracosahexaenoyl-CoA + NADH + H+ (R07936, EC 1.1.1.-). Catalysed by (3R)-3-hydroxyacyl-CoA dehydrogenase / 3a,7a,12a-trihydroxy-5b-cholest-24-enoyl-CoA hydratase / enoyl-CoA hydratase 2: HSD17B4.
4) (6Z,9Z,12Z,15Z,18Z,21Z)-3-Oxotetracosahexaenoyl-CoA => (4Z,7Z,10Z,13Z,16Z,19Z)-Docosahexaenoyl-CoA. (4Z,7Z,10Z,13Z,16Z,19Z)-Docosahexaenoyl-CoA + Acetyl-CoA <=> CoA + (6Z,9Z,12Z,15Z,18Z,21Z)-3-Oxotetracosahexaenoyl-CoA (R07937, EC 2.3.1.16, 2.3.1.176). Catalysed by acetyl-CoA acyltransferase 1: ACAA1 (104487862); sterol carrier protein 2: 104487977.
5) New starting compound: (6Z,9Z,12Z,15Z,18Z)-Tetracosapentaenoyl-CoA => (2E,6Z,9Z,12Z,15Z,18Z)-Tetracosahexaenoyl-CoA. (6Z,9Z,12Z,15Z,18Z)-Tetracosapentaenoyl-CoA + Oxygen <=> (2E,6Z,9Z,12Z,15Z,18Z)-Tetracosahexaenoyl-CoA + Hydrogen peroxide (R07950, EC 1.3.3.6). Catalysed by acyl-CoA oxidase: ACOX3, ACOX1.
6) (2E,6Z,9Z,12Z,15Z,18Z)-Tetracosahexaenoyl-CoA => (3R,6Z,9Z,12Z,15Z,18Z)-3-Hydroxytetracosapentaenoyl-CoA. (3R,6Z,9Z,12Z,15Z,18Z)-3-Hydroxytetracosapentaenoyl-CoA <=> (2E,6Z,9Z,12Z,15Z,18Z)-Tetracosahexaenoyl-CoA + H2O (R07951, EC 4.2.1.119). Catalysed by (3R)-3-hydroxyacyl-CoA dehydrogenase / 3a,7a,12a-trihydroxy-5b-cholest-24-enoyl-CoA hydratase / enoyl-CoA hydratase 2: HSD17B4.
7) (3R,6Z,9Z,12Z,15Z,18Z)-3-Hydroxytetracosapentaenoyl-CoA => (6Z,9Z,12Z,15Z,18Z)-3-Oxotetracosapentaenoyl-CoA. (3R,6Z,9Z,12Z,15Z,18Z)-3-Hydroxytetracosapentaenoyl-CoA + NAD+ <=> (6Z,9Z,12Z,15Z,18Z)-3-Oxotetracosapentaenoyl-CoA + NADH + H+ (R07952, EC 1.1.1.-). Catalysed by (3R)-3-hydroxyacyl-CoA dehydrogenase / 3a,7a,12a-trihydroxy-5b-cholest-24-enoyl-CoA hydratase / enoyl-CoA hydratase 2: HSD17B4.
8) (6Z,9Z,12Z,15Z,18Z)-3-Oxotetracosapentaenoyl-CoA => (4Z,7Z,10Z,13Z,16Z)-Docosapentaenoyl-CoA. (4Z,7Z,10Z,13Z,16Z)-Docosapentaenoyl-CoA + Acetyl-CoA <=> CoA + (6Z,9Z,12Z,15Z,18Z)-3-Oxotetracosapentaenoyl-CoA (R07953, EC 2.3.1.16, 2.3.1.176). Catalysed by acetyl-CoA acyltransferase 1: ACAA1; sterol carrier protein 2: 104487977.

Further reactions
(4Z,7Z,10Z,13Z,16Z,19Z)-Docosahexaenoyl-CoA => (4Z,7Z,10Z,13Z,16Z,19Z)-Docosahexaenoic acid. (4Z,7Z,10Z,13Z,16Z,19Z)-Docosahexaenoyl-CoA + H2O <=> CoA + (4Z,7Z,10Z,13Z,16Z,19Z)-Docosahexaenoic acid (R08180, EC 3.1.2.2). Catalysed by acyl-coenzyme A thioesterase 1/2/4: 104490348, 104491217, 104499309.
Palmitoyl-CoA => Hexadecanoic acid. Palmitoyl-CoA + H2O <=> CoA + Hexadecanoic acid (R01274, EC 3.1.2.2). Catalysed by acyl-coenzyme A thioesterase 1/2/4: 104490348, 104491217, 104499309.
Palmitoyl-CoA => 3-Oxostearoyl-CoA + CO2 + CoA. Malonyl-CoA + Palmitoyl-CoA <=> 3-Oxostearoyl-CoA + CoA + CO2 (R07758, EC 2.3.1.199). Catalysed by elongation of very long chain fatty acids protein 6: ELOVL6 (104499299).
3-Oxostearoyl-CoA + NADPH + H+ => NADP+ + 3-Hydroxyoctadecanoyl-CoA. 3-Oxostearoyl-CoA + NADPH + H+ <=> 3-Hydroxyoctadecanoyl-CoA + NADP+ (R07759, EC 1.1.1.330). Catalysed by 17beta-estradiol 17-dehydrogenase / very-long-chain 3-oxoacyl-CoA reductase: HSD17B12 (104500473).
3-Hydroxyoctadecanoyl-CoA => (2E)-Octadecenoyl-CoA. 3-Hydroxyoctadecanoyl-CoA <=> (2E)-Octadecenoyl-CoA + H2O (R07760, EC 4.2.1.134). Catalysed by very-long-chain (3R)-3-hydroxyacyl-CoA dehydratase: HACD3 (104491381), HACD4 (104498040), HACD2 (104499957), HACD1 (104501563).
NADPH + H+ + (2E)-Octadecenoyl-CoA => Stearoyl-CoA. (2E)-Octadecenoyl-CoA + NADPH + H+ <=> Stearoyl-CoA + NADP+ (R07761, EC 1.3.1.93). Catalysed by very-long-chain enoyl-CoA reductase: TECR (104490317).
Stearoyl-CoA => Oleoyl-CoA. Stearoyl-CoA + 2 Ferrocytochrome b5 + Oxygen + 2 H+ <=> Oleoyl-CoA + 2 Ferricytochrome b5 + 2 H2O (R02222, EC 1.14.19.1). Catalysed by stearoyl-CoA desaturase (Delta-9 desaturase): SCD5 (104494946), SCD (104502180).
Oleoyl-CoA => (9Z)-Octadecenoic acid. Oleoyl-CoA + H2O <=> CoA + (9Z)-Octadecenoic acid (R08176, EC 3.1.2.2). Catalysed by acyl-coenzyme A thioesterase 1/2/4: 104490348, 104491217, 104499309.
Linoleoyl-CoA => gamma-Linolenoyl-CoA. Linoleoyl-CoA + 2 Ferrocytochrome b5 + Oxygen + 2 H+ <=> gamma-Linolenoyl-CoA + 2 Ferricytochrome b5 + 2 H2O (R03814, EC 1.14.19.3). Catalysed by acyl-CoA 6-desaturase (Delta-6 desaturase): 104495821.
gamma-Linolenoyl-CoA => (6Z,9Z,12Z)-Octadecatrienoic acid. gamma-Linolenoyl-CoA + H2O <=> CoA + (6Z,9Z,12Z)-Octadecatrienoic acid (R08181, EC 3.1.2.2). Catalysed by acyl-coenzyme A thioesterase 1/2/4: 104490348, 104491217, 104499309.
Linoleoyl-CoA => Linoleate. Linoleoyl-CoA + H2O <=> CoA + Linoleate (R08177, EC 3.1.2.2). Catalysed by acyl-coenzyme A thioesterase 1/2/4: 104490348, 104491217, 104499309.
(9Z,12Z,15Z)-Octadecatrienoyl-CoA => (6Z,9Z,12Z,15Z)-Octadecatetraenoyl-CoA. (9Z,12Z,15Z)-Octadecatrienoyl-CoA + 2 Ferrocytochrome b5 + Oxygen + 2 H+ <=> (6Z,9Z,12Z,15Z)-Octadecatetraenoyl-CoA + 2 Ferricytochrome b5 + 2 H2O (R07933, EC 1.14.19.3). Catalysed by acyl-CoA 6-desaturase (Delta-6 desaturase): 104495821.
(9Z,12Z,15Z)-Octadecatrienoyl-CoA => (9Z,12Z,15Z)-Octadecatrienoic acid. (9Z,12Z,15Z)-Octadecatrienoyl-CoA + H2O <=> CoA + (9Z,12Z,15Z)-Octadecatrienoic acid (R08178, EC 3.1.2.2). Catalysed by acyl-coenzyme A thioesterase 1/2/4: 104490348, 104491217, 104499309.
Oleoyl-CoA => (6Z,9Z)-Octadecadienoyl-CoA. Oleoyl-CoA + 2 Ferrocytochrome b5 + Oxygen + 2 H+ <=> (6Z,9Z)-Octadecadienoyl-CoA + 2 Ferricytochrome b5 + 2 H2O (R12167, EC 1.14.19.3). Catalysed by acyl-CoA 6-desaturase (Delta-6 desaturase): 104495821.
Stearoyl-CoA => Octadecanoic acid. Stearoyl-CoA + H2O <=> CoA + Octadecanoic acid (R08174, EC 3.1.2.2). Catalysed by acyl-coenzyme A thioesterase 1/2/4: 104490348, 104491217, 104499309.
Eicosanoyl-CoA => Icosanoic acid. Eicosanoyl-CoA + H2O <=> CoA + Icosanoic acid (R08175, EC 3.1.2.2). Catalysed by acyl-coenzyme A thioesterase 1/2/4: 104490348, 104491217, 104499309.
(9Z,12Z,15Z,18Z,21Z)-Tetracosapentaenoyl-CoA => (6Z,9Z,12Z,15Z,18Z,21Z)-Tetracosahexaenoyl-CoA. (9Z,12Z,15Z,18Z,21Z)-Tetracosapentaenoyl-CoA + 2 Ferrocytochrome b5 + Oxygen + 2 H+ <=> (6Z,9Z,12Z,15Z,18Z,21Z)-Tetracosahexaenoyl-CoA + 2 Ferricytochrome b5 + 2 H2O (R11110, EC 1.14.19.3). Catalysed by acyl-CoA 6-desaturase (Delta-6 desaturase): 104495821.
(9Z,12Z,15Z,18Z)-Tetracosatetraenoyl-CoA => (6Z,9Z,12Z,15Z,18Z)-Tetracosapentaenoyl-CoA. (9Z,12Z,15Z,18Z)-Tetracosatetraenoyl-CoA + 2 Ferrocytochrome b5 + Oxygen + 2 H+ <=> (6Z,9Z,12Z,15Z,18Z)-Tetracosapentaenoyl-CoA + 2 Ferricytochrome b5 + 2 H2O (R11111, EC 1.14.19.3). Catalysed by acyl-CoA 6-desaturase (Delta-6 desaturase): 104495821.
Icosenoyl-CoA => (8Z,11Z)-Icosadienoyl-CoA. Icosenoyl-CoA + 2 Ferrocytochrome b5 + Oxygen + 2 H+ <=> (8Z,11Z)-Icosadienoyl-CoA + 2 Ferricytochrome b5 + 2 H2O (R12168, EC 1.14.19.3). Catalysed by acyl-CoA 6-desaturase (Delta-6 desaturase): 104495821.
(8Z,11Z)-Icosadienoyl-CoA => (5Z,8Z,11Z)-Icosatrienoyl-CoA. (8Z,11Z)-Icosadienoyl-CoA + 2 Ferrocytochrome b5 + Oxygen + 2 H+ <=> (5Z,8Z,11Z)-Icosatrienoyl-CoA + 2 Ferricytochrome b5 + 2 H2O (R12169, EC 1.14.19.44). Catalysed by acyl-CoA (8-3)-desaturase (Delta-5 desaturase): 104491024, 104492898, 104499051.
(11Z,14Z,17Z)-Icosatrienoyl-CoA => (8Z,11Z,14Z,17Z)-Icosatetraenoyl-CoA. (11Z,14Z,17Z)-Icosatrienoyl-CoA + 2 Ferrocytochrome b5 + Oxygen + 2 H+ <=> (8Z,11Z,14Z,17Z)-Icosatetraenoyl-CoA + 2 Ferricytochrome b5 + 2 H2O (R12170, EC 1.14.19.3). Catalysed by acyl-CoA 6-desaturase (Delta-6 desaturase): 104495821.
(8Z,11Z,14Z,17Z)-Icosatetraenoyl-CoA => (5Z,8Z,11Z,14Z,17Z)-Icosapentaenoyl-CoA. (8Z,11Z,14Z,17Z)-Icosatetraenoyl-CoA + 2 Ferrocytochrome b5 + Oxygen + 2 H+ <=> (5Z,8Z,11Z,14Z,17Z)-Icosapentaenoyl-CoA + 2 Ferricytochrome b5 + 2 H2O (R11060, EC 1.14.19.44). Catalysed by acyl-CoA (8-3)-desaturase (Delta-5 desaturase): 104491024, 104492898, 104499051.
(5Z,8Z,11Z,14Z,17Z)-Icosapentaenoyl-CoA => (5Z,8Z,11Z,14Z,17Z)-Icosapentaenoic acid. (5Z,8Z,11Z,14Z,17Z)-Icosapentaenoyl-CoA + H2O <=> CoA + (5Z,8Z,11Z,14Z,17Z)-Icosapentaenoic acid (R08179, EC 3.1.2.2). Catalysed by acyl-coenzyme A thioesterase 1/2/4: 104490348, 104491217, 104499309.
(11Z,14Z)-Icosadienoyl-CoA => 8,11,14-Eicosatrienoyl-CoA. (11Z,14Z)-Icosadienoyl-CoA + 2 Ferrocytochrome b5 + Oxygen + 2 H+ <=> 8,11,14-Eicosatrienoyl-CoA + 2 Ferricytochrome b5 + 2 H2O (R12171, EC 1.14.19.3). Catalysed by acyl-CoA 6-desaturase (Delta-6 desaturase): 104495821.
8,11,14-Eicosatrienoyl-CoA => Dihomo-gamma-linolenate. 8,11,14-Eicosatrienoyl-CoA + H2O <=> CoA + Dihomo-gamma-linolenate (R08182, EC 3.1.2.2). Catalysed by acyl-coenzyme A thioesterase 1/2/4: 104490348, 104491217, 104499309.
8,11,14-Eicosatrienoyl-CoA => Arachidonyl-CoA. 8,11,14-Eicosatrienoyl-CoA + 2 Ferrocytochrome b5 + Oxygen + 2 H+ <=> Arachidonyl-CoA + 2 Ferricytochrome b5 + 2 H2O (R11059, EC 1.14.19.44). Catalysed by acyl-CoA (8-3)-desaturase (Delta-5 desaturase): 104491024, 104492898, 104499051.
Arachidonyl-CoA => Arachidonate. Arachidonyl-CoA + H2O <=> CoA + Arachidonate (R08183, EC 3.1.2.2). Catalysed by acyl-coenzyme A thioesterase 1/2/4: 104490348, 104491217, 104499309.
Palmitoyl-CoA => Sapienoyl-CoA. Palmitoyl-CoA + 2 Ferrocytochrome b5 + Oxygen + 2 H+ <=> Sapienoyl-CoA + 2 Ferricytochrome b5 + 2 H2O (R12172, EC 1.14.19.3). Catalysed by acyl-CoA 6-desaturase (Delta-6 desaturase): 104495821.
Palmitoyl-CoA => Palmitoleoyl-CoA. Palmitoyl-CoA + 2 Ferrocytochrome b5 + Oxygen + 2 H+ <=> Palmitoleoyl-CoA + 2 Ferricytochrome b5 + 2 H2O (R12173, EC 1.14.19.1). Catalysed by stearoyl-CoA desaturase (Delta-9 desaturase): SCD5, SCD.

Other genes on the map
ELOVL1 (104501862): elongation of very long chain fatty acids protein 1 isoform X1 [K10247; EC 2.3.1.199]
ELOVL2 (104500415): elongation of very long chain fatty acids protein 2 [K10205; EC 2.3.1.199]
ELOVL4 (104489709): elongation of very long chain fatty acids protein 4 [K10249; EC 2.3.1.199]
104498057: elongation of very long chain fatty acids protein 4-like [K10249; EC 2.3.1.199]
ELOVL5 (104494193): elongation of very long chain fatty acids protein 5 [K10244; EC 2.3.1.199]
ELOVL7 (104499196): elongation of very long chain fatty acids protein 7 [K10250; EC 2.3.1.199]

Modules complete in this genome
Fatty acid elongation in endoplasmic reticulum (M00415)
beta-Oxidation, peroxisome, VLCFA (M00861)
